Root gravitropism

Organism: Cannabis sativa subsp. indica
Source: Plant Reactome R-CSK-9928372; GO: gravitropism (GO:0009630)

Inferred computationally, by protein orthology, from the curated rice pathway; names of forms and residue numbers follow that pathway's proteins.

Part of: Gravitropism under normal or artificial gravity environments
Contains the pathways:
- Starch biosynthesis
- Polar auxin transport
- Root angle formation: elongation and curvature response

Members (sub-pathways included) (28): PK02341.1, PK02590.1, PK02662.1, PK03500.1, PK03766.1, PK05481.1, PK06348.1, PK06587.1, PK07981.1, PK08466.1, PK09382.1, PK10224.1, PK10365.1, PK11300.1, PK11686.1, PK14173.1, PK14355.1, PK14766.1, PK17530.1, PK18822.1, PK19720.1, PK21132.1, PK24734.1, PK24861.1, PK27290.1, PK27347.1, PK27615.1, PK28613.1
Oryza sativa Japonica Group genes: CPK13, CPK5, RBOHE, RBOHF